# Coenzyme metabolism > prenylquinone biosynthesis > ubiquinone biosynthesis

Organism: Vaccinium macrocarpon
Source: MapMan bin assignment (PLAZA 5.0)

Coenzyme metabolism > prenylquinone biosynthesis > ubiquinone biosynthesis > 4-hydroxybenzoate:polyprenyl diphosphate transferase (COQ2) (1):
- vmacro07295

Coenzyme metabolism > prenylquinone biosynthesis > ubiquinone biosynthesis > hexaprenyldihydroxybenzoate O-methyltransferase (COQ3) (1):
vmacro12435

Coenzyme metabolism > prenylquinone biosynthesis > ubiquinone biosynthesis > C-methyltransferase (COQ5) (1):
vmacro19765

Coenzyme metabolism > prenylquinone biosynthesis > ubiquinone biosynthesis > hydroxylase (COQ6) (1):
- vmacro00503

Identifier: 7.8.3
Parent bin: Coenzyme metabolism > prenylquinone biosynthesis
Child terms with annotated genes: Coenzyme metabolism > prenylquinone biosynthesis > ubiquinone biosynthesis > 4-hydroxybenzoate:polyprenyl diphosphate transferase (COQ2) (1); Coenzyme metabolism > prenylquinone biosynthesis > ubiquinone biosynthesis > hexaprenyldihydroxybenzoate O-methyltransferase (COQ3) (1); Coenzyme metabolism > prenylquinone biosynthesis > ubiquinone biosynthesis > C-methyltransferase (COQ5) (1); Coenzyme metabolism > prenylquinone biosynthesis > ubiquinone biosynthesis > hydroxylase (COQ6) (1)
